Riboflavin biosynthesis in Taishania pollutisoli

Class: Cofactor biosynthesis. Proteins placed by automatic annotation (unreviewed entries).

Sub-pathway: 2-hydroxy-3-oxobutyl phosphate from D-ribulose 5-phosphate
Step 1 of 1: 3,4-dihydroxy-2-butanone-4-phosphate synthase (EC 4.1.99.12); GTP cyclohydrolase II (EC 3.5.4.25). Genes: ribBA (H9Y05_04025, A0A8J6TWX2)
  D-ribulose 5-phosphate = (2S)-2-hydroxy-3-oxobutyl phosphate + formate + H(+) [RHEA:18457]
  GTP + 4 H2O = 2,5-diamino-6-hydroxy-4-(5-phosphoribosylamino)-pyrimidine + formate + 2 phosphate + 3 H(+) [RHEA:23704]

Sub-pathway: 5-amino-6-(D-ribitylamino)uracil from GTP
Step 2 of 4: diaminohydroxyphosphoribosylaminopyrimidine deaminase (EC 3.5.4.26); 5-amino-6-(5-phosphoribosylamino)uracil reductase (EC 1.1.1.193). Genes: ribD (H9Y05_10790, A0A8J6TXS5)
  2,5-diamino-6-hydroxy-4-(5-phosphoribosylamino)-pyrimidine + H2O + H(+) = 5-amino-6-(5-phospho-D-ribosylamino)uracil + NH4(+) [RHEA:21868]
  5-amino-6-(5-phospho-D-ribitylamino)uracil + NADP(+) = 5-amino-6-(5-phospho-D-ribosylamino)uracil + NADPH + H(+) [RHEA:17845]

Sub-pathway: riboflavin from 2-hydroxy-3-oxobutyl phosphate and 5-amino-6-(D-ribitylamino)uracil
Step 1 of 2: 6,7-dimethyl-8-ribityllumazine synthase (EC 2.5.1.78). Genes: ribH (H9Y05_02450, A0A8J6P7G3)
  (2S)-2-hydroxy-3-oxobutyl phosphate + 5-amino-6-(D-ribitylamino)uracil = 6,7-dimethyl-8-(1-D-ribityl)lumazine + phosphate + 2 H2O + H(+) [RHEA:26152]
